Purine catabolism in Dialister invisus DSM 15470
Subsystem of AGORA2 Dialister invisus DSM 15470, a genome-scale metabolic model of Dialister invisus DSM 15470, version 2.01. It holds 3 reactions and 3 genes.

1. adenosine hydrolase (ADNUC), EC 3.2.2.8
   Adenosine + H2O -> Adenine + D-ribose  (cytosol)
   Genes: g.2571.peg.297

2. 5-Nucleotidase (IMP) (NTD11), EC 3.1.3.5, 3.1.3.99
   H2O + IMP -> Inosine + phosphate  (cytosol)
   Genes: g.2571.peg.831

3. xanthine phosphoribosyltransferase (XPPT), EC 2.4.2.22, 2.4.2.8
   5-Phospho-alpha-D-ribose 1-diphosphate + Xanthine -> Diphosphate + Xanthosine 5-phosphate  (cytosol)
   Genes: 592028.3.1259.peg

Genes: g.2571.peg.297, g.2571.peg.831, 592028.3.1259.peg